Phosphatidylethanolamine biosynthesis in Tenacibaculum pelagium

Class: Phospholipid metabolism. Proteins placed by automatic annotation (unreviewed entries).

Sub-pathway: phosphatidylethanolamine from CDP-diacylglycerol
Step 2 of 2: phosphatidylserine decarboxylase (EC 4.1.1.65). Genes: psd (H3Z83_07310, A0A839APL7)
  a 1,2-diacyl-sn-glycero-3-phospho-L-serine + H(+) = a 1,2-diacyl-sn-glycero-3-phosphoethanolamine + CO2 [RHEA:20828]
